# Pyrimidine metabolism - Arthrobacter zhangbolii
KEGG pathway azh00240
Organism: Arthrobacter zhangbolii (Prokaryotes > Bacteria > Actinomycetota > Arthrobacter)
The steps and any description are KEGG's general ones. This genome's genes are matched to them by orthology.
Only part of this genome's gene assignments is listed here.
Class: Metabolism > Nucleotide metabolism

[Pyrimidine ribonucleotide biosynthesis, UMP => UDP/UTP,CDP/CTP (module M00052, complete in this genome)]
(1) UMP <=> UDP. ATP + UMP <=> ADP + UDP (R00158, EC 2.7.4.22). Catalysed by uridylate kinase: pyrH (MUK71_05720).
(2) UDP <=> UTP. ATP + UDP <=> ADP + UTP (R00156, EC 2.7.4.6). Catalysed by nucleoside-diphosphate kinase: ndk (MUK71_09960).
(3) UTP => CTP. ATP + UTP + Ammonia <=> ADP + Orthophosphate + CTP (R00571, EC 6.3.4.2). Catalysed by CTP synthase: MUK71_06375. Alternatively: ATP + UTP + L-Glutamine + H2O <=> ADP + Orthophosphate + CTP + L-Glutamate (R00573, EC 6.3.4.2). Catalysed by CTP synthase: MUK71_06375.
(4) CTP <=> CDP. ATP + CDP <=> ADP + CTP (R00570, EC 2.7.4.6). Catalysed by nucleoside-diphosphate kinase: ndk.

[Pyrimidine deoxyribonucleotide biosynthesis, UDP => dTTP (module M00938, complete in this genome)]
(1) UDP => dUDP. dUDP + Thioredoxin disulfide + H2O <=> Thioredoxin + UDP (R02018, EC 1.17.4.1). Catalysed by ribonucleoside-diphosphate reductase alpha chain: nrdE (MUK71_09805); ribonucleoside-diphosphate reductase beta chain: nrdF (MUK71_09800).
(2) dUDP <=> dUTP. ATP + dUDP <=> ADP + dUTP (R02331, EC 2.7.4.6). Catalysed by nucleoside-diphosphate kinase: ndk.
(3) dUTP => dUMP. dUTP + H2O <=> dUMP + Diphosphate (R02100, EC 3.6.1.23). Catalysed by dUTP diphosphatase: dut (MUK71_07055).
(4) dUMP => dTMP. Reaction R02101 or R06613.
(5) dTMP => dTDP. ATP + dTMP <=> ADP + dTDP (R02094, EC 2.7.4.9). Catalysed by dTMP kinase: tmk (MUK71_02450).
(6) dTDP <=> dTTP. ATP + dTDP <=> ADP + dTTP (R02093, EC 2.7.4.6). Catalysed by nucleoside-diphosphate kinase: ndk.

[Deoxyribonucleotide biosynthesis, ADP/GDP/CDP/UDP => dATP/dGTP/dCTP/dUTP (module M00053, complete in this genome)]
(1) ADP => dADP. dADP + Thioredoxin disulfide + H2O <=> Thioredoxin + ADP (R02017, EC 1.17.4.1). Catalysed by ribonucleoside-diphosphate reductase alpha chain: nrdE; ribonucleoside-diphosphate reductase beta chain: nrdF.
(2) dADP => dATP. ATP + dADP <=> ADP + dATP (R01137, EC 2.7.4.6). Catalysed by nucleoside-diphosphate kinase: ndk.
(3) New starting compound: GDP => dGDP. dGDP + Thioredoxin disulfide + H2O <=> GDP + Thioredoxin (R02019, EC 1.17.4.1). Catalysed by ribonucleoside-diphosphate reductase alpha chain: nrdE; ribonucleoside-diphosphate reductase beta chain: nrdF.
(4) dGDP => dGTP. ATP + dGDP <=> ADP + dGTP (R01857, EC 2.7.4.6). Catalysed by nucleoside-diphosphate kinase: ndk.
(5) New starting compound: CDP => dCDP. dCDP + Thioredoxin disulfide + H2O <=> Thioredoxin + CDP (R02024, EC 1.17.4.1). Catalysed by ribonucleoside-diphosphate reductase alpha chain: nrdE; ribonucleoside-diphosphate reductase beta chain: nrdF.
(6) dCDP <=> dCTP. ATP + dCDP <=> ADP + dCTP (R02326, EC 2.7.4.6). Catalysed by nucleoside-diphosphate kinase: ndk.
(7) New starting compound: UDP => dUDP. Reaction R02018 (nrdE, nrdF), as in step 1 of module M00938.
(8) dUDP <=> dUTP. Reaction R02331 (ndk), as in step 2 of module M00938.

[Further reactions]
- 3-Ureidopropionate => beta-Alanine. 3-Ureidopropionate + H2O <=> beta-Alanine + CO2 + Ammonia (R00905, EC 3.5.1.6). Catalysed by beta-ureidopropionase / N-carbamoyl-L-amino-acid hydrolase: MUK71_05530.
- (R)-3-Ureidoisobutyrate => (R)-3-Amino-2-methylpropanoate. (R)-3-Ureidoisobutyrate + H2O <=> (R)-3-Amino-2-methylpropanoate + CO2 + Ammonia (R04666, EC 3.5.1.6). Catalysed by beta-ureidopropionase / N-carbamoyl-L-amino-acid hydrolase: MUK71_05530.
- L-Glutamine => Carbamoyl phosphate. 2 ATP + L-Glutamine + HCO3- + H2O <=> 2 ADP + Orthophosphate + L-Glutamate + Carbamoyl phosphate (R00575, EC 6.3.5.5). Catalysed by carbamoyl-phosphate synthase large subunit: carB (MUK71_09300); carbamoyl-phosphate synthase small subunit: carA (MUK71_09305).
- Carbamoyl phosphate => N-Carbamoyl-L-aspartate. Carbamoyl phosphate + L-Aspartate <=> Orthophosphate + N-Carbamoyl-L-aspartate (R01397, EC 2.1.3.2). Catalysed by aspartate carbamoyltransferase catalytic subunit: MUK71_09320.
- Orotate + 5-Phospho-alpha-D-ribose 1-diphosphate <=> Orotidine 5'-phosphate. Orotidine 5'-phosphate + Diphosphate <=> Orotate + 5-Phospho-alpha-D-ribose 1-diphosphate (R01870, EC 2.4.2.10). Catalysed by orotate phosphoribosyltransferase: pyrE (MUK71_00850).
- Orotidine 5'-phosphate => UMP. Orotidine 5'-phosphate <=> UMP + CO2 (R00965, EC 4.1.1.23). Catalysed by orotidine-5'-phosphate decarboxylase: pyrF (MUK71_09295).
- Uracil => UMP. UMP + Diphosphate <=> Uracil + 5-Phospho-alpha-D-ribose 1-diphosphate (R00966, EC 2.4.2.9). Catalysed by uracil phosphoribosyltransferase: upp (MUK71_02025); pyrimidine operon attenuation protein / uracil phosphoribosyltransferase: pyrR (MUK71_09325).
- Uridine => Uracil. Uridine + H2O <=> Uracil + D-Ribose (R01080, EC 3.2.2.3). Catalysed by inosine/uridine nucleosidase: MUK71_02660.
- dUMP => dUDP. ATP + dUMP <=> ADP + dUDP (R02098, EC 2.7.4.9). Catalysed by dTMP kinase: tmk.
- Deoxyuridine => dUMP. ATP + Deoxyuridine <=> ADP + dUMP (R02099, EC 2.7.1.21). Catalysed by thymidine kinase: MUK71_07035.
- Thymidine => dTMP. ATP + Thymidine <=> ADP + dTMP (R01567, EC 2.7.1.21). Catalysed by thymidine kinase: MUK71_07035.
- CMP <=> CDP. ATP + CMP <=> ADP + CDP (R00512, EC 2.7.4.25). Catalysed by CMP/dCMP kinase: cmk (MUK71_06465).
- dCMP <=> dCDP. ATP + dCMP <=> ADP + dCDP (R01665, EC 2.7.4.25). Catalysed by CMP/dCMP kinase: cmk.
- 2'-Deoxy-5-hydroxymethylcytidine-5'-diphosphate => 2'-Deoxy-5-hydroxymethylcytidine-5'-triphosphate. 2'-Deoxy-5-hydroxymethylcytidine-5'-diphosphate + ATP <=> 2'-Deoxy-5-hydroxymethylcytidine-5'-triphosphate + ADP (R00139, EC 2.7.4.6). Catalysed by nucleoside-diphosphate kinase: ndk.
- dCTP => dUTP. dCTP + H2O <=> dUTP + Ammonia (R02325, EC 3.5.4.13). Catalysed by dCTP deaminase: dcd (MUK71_14140).

[Modules complete in this genome]
- Pyrimidine ribonucleotide biosynthesis, UMP => UDP/UTP,CDP/CTP (M00052)
- Deoxyribonucleotide biosynthesis, ADP/GDP/CDP/UDP => dATP/dGTP/dCTP/dUTP (M00053)
- Pyrimidine deoxyribonucleotide biosynthesis, UDP => dTTP (M00938)
